AGORA2 Lactobacillus pobuzihii E100301 KCTC 13174: Squalene and cholesterol synthesis
Organism: Lactobacillus pobuzihii E100301 KCTC 13174
4 reactions and 4 genes.
Reactions are grouped by the subsystem they have in other AGORA2 strains.

1. Diphosphomevalonate Decarboxylase, Cytosol
   (R)-5-Diphosphomevalonate + ATP => ADP + CO2 + Isopentenyl diphosphate + phosphate  (cytoplasm)
   Genes: LACPOB_RS0107465

2. Isopentenyl-Diphosphate D-Isomerase, EC 5.3.3.2
   Isopentenyl diphosphate <=> Dimethylallyl diphosphate  (cytoplasm)
   Genes: LACPOB_RS0107475

3. Hydroxymethylglutaryl CoA synthase, EC 2.3.3.10
   CoA + H+ + Hydroxymethylglutaryl-CoA <=> Acetoacetyl-CoA + Acetyl-CoA + H2O  (cytoplasm)
   Genes: LACPOB_RS0107660

4. Mevalonate Kinase (ATP) Cytosol
   ATP + (R)-mevalonate => (R)-5-phosphonatomevalonate(3-) + ADP + H+  (cytoplasm)
   Genes: LACPOB_RS0107460